Protein modification > phosphorylation > CAMK protein kinase superfamily > SNF1-related SnRK1 kinase complex
Zostera marina, MapMan bin assignment (PLAZA 5.0)

Identifier: 18.4.5.1
Parent bin: Protein modification > phosphorylation > CAMK protein kinase superfamily
Child terms with annotated genes: Protein modification > phosphorylation > CAMK protein kinase superfamily > SNF1-related SnRK1 kinase complex > catalytic subunit alpha (3); Protein modification > phosphorylation > CAMK protein kinase superfamily > SNF1-related SnRK1 kinase complex > regulatory subunit beta (5); Protein modification > phosphorylation > CAMK protein kinase superfamily > SNF1-related SnRK1 kinase complex > regulatory subunit gamma (5); Protein modification > phosphorylation > CAMK protein kinase superfamily > SNF1-related SnRK1 kinase complex > regulatory subunit betagamma (2)

Protein modification > phosphorylation > CAMK protein kinase superfamily > SNF1-related SnRK1 kinase complex > catalytic subunit alpha (3):
- Zosma04g21400
- Zosma06g29410
- Zosma03g16510

Protein modification > phosphorylation > CAMK protein kinase superfamily > SNF1-related SnRK1 kinase complex > regulatory subunit beta (5):
Zosma06g25600, Zosma01g32820, Zosma01g42900, Zosma04g16670, Zosma01g24510

Protein modification > phosphorylation > CAMK protein kinase superfamily > SNF1-related SnRK1 kinase complex > regulatory subunit gamma (5):
Zosma01g33900, Zosma03g09730, Zosma04g18940, Zosma05g05770, Zosma05g14740

Protein modification > phosphorylation > CAMK protein kinase superfamily > SNF1-related SnRK1 kinase complex > regulatory subunit betagamma (2):
Zosma06g16550, Zosma01g11820
